# Fructose and mannose metabolism - Corynebacterium pyruviciproducens
KEGG pathway cpyr00051
Organism: Corynebacterium pyruviciproducens (Prokaryotes > Bacteria > Actinomycetota > Corynebacterium)
Derived from the reference map by orthology, which does not show that the pathway is active here.
Class: Metabolism > Carbohydrate metabolism

GDP-Man biosynthesis, Fru-6P => GDP-Man (module M01000, complete in this genome):
Step 1: D-Fructose 6-phosphate <=> D-Mannose 6-phosphate. D-Mannose 6-phosphate <=> D-Fructose 6-phosphate (R00772, EC 5.3.1.8). Catalysed by mannose-6-phosphate isomerase: manA (CYJ47_09275).
Step 2: D-Mannose 6-phosphate <=> D-Mannose 1-phosphate (R01818, EC 5.4.2.8). Catalysed by phosphomannomutase: CYJ47_09285, CYJ47_09440, CYJ47_11990.
Step 3: D-Mannose 1-phosphate => GDP-mannose. GTP + D-Mannose 1-phosphate <=> Diphosphate + GDP-mannose (R00885, EC 2.7.7.13). Catalysed by mannose-1-phosphate guanylyltransferase: CYJ47_09305.

Further reactions:
- D-Fructose => D-Fructose 6-phosphate. ATP + D-Fructose <=> ADP + D-Fructose 6-phosphate (R00760, EC 2.7.1.4). Catalysed by fructokinase: CYJ47_12125.
- D-Fructose 6-phosphate => D-Fructose 1,6-bisphosphate. ATP + D-Fructose 6-phosphate <=> ADP + D-Fructose 1,6-bisphosphate (R00756, EC 2.7.1.11). Catalysed by ATP-dependent phosphofructokinase / diphosphate-dependent phosphofructokinase: CYJ47_07355.
- D-Fructose 1,6-bisphosphate => D-Fructose 6-phosphate. D-Fructose 1,6-bisphosphate + H2O <=> D-Fructose 6-phosphate + Orthophosphate (R00762, EC 3.1.3.11). Catalysed by fructose-1,6-bisphosphatase II: glpX (CYJ47_08155).
- D-Fructose 6-phosphate <=> D-Fructose 1,6-bisphosphate. Diphosphate + D-Fructose 6-phosphate <=> Orthophosphate + D-Fructose 1,6-bisphosphate (R00764, EC 2.7.1.90). Catalysed by ATP-dependent phosphofructokinase / diphosphate-dependent phosphofructokinase: CYJ47_07355.
- D-Fructose 1,6-bisphosphate <=> D-Glyceraldehyde 3-phosphate. D-Fructose 1,6-bisphosphate <=> Glycerone phosphate + D-Glyceraldehyde 3-phosphate (R01068, EC 4.1.2.13). Catalysed by fructose-bisphosphate aldolase, class II: fbaA (CYJ47_00780).
- D-Glyceraldehyde 3-phosphate <=> Glycerone phosphate (R01015, EC 5.3.1.1). Catalysed by triosephosphate isomerase (TIM): tpiA (CYJ47_05720).
- D-Fructose 1-phosphate <=> Glycerone phosphate + D-Glyceraldehyde (R02568, EC 4.1.2.13). Catalysed by fructose-bisphosphate aldolase, class II: fbaA.
- D-Fructose 1-phosphate => D-Fructose 1,6-bisphosphate. ATP + D-Fructose 1-phosphate <=> ADP + D-Fructose 1,6-bisphosphate (R13203, EC 2.7.1.56). Catalysed by 1-phosphofructokinase: CYJ47_05110.
- D-Fructose => D-Fructose 1-phosphate. Protein N(pi)-phospho-L-histidine + D-Fructose <=> Protein histidine + D-Fructose 1-phosphate (R03232, EC 2.7.1.202). Catalysed by fructose PTS system EIIBC or EIIC component: CYJ47_05105.
- L-Fuculose 1-phosphate => (S)-Lactaldehyde + Glycerone phosphate. L-Fuculose 1-phosphate <=> Glycerone phosphate + (S)-Lactaldehyde (R02262, EC 4.1.2.17). Catalysed by L-fuculose-phosphate aldolase: CYJ47_12220.
- D-Allose 6-phosphate <=> D-Allulose 6-phosphate (R09030, EC 5.3.1.6). Catalysed by ribose 5-phosphate isomerase B: CYJ47_03065.

Modules complete in this genome:
- GDP-Man biosynthesis, Fru-6P => GDP-Man (M01000)
